DTDP-L-rhamnose biosynthesis in Clostridium collagenovorans DSM 3089

Class: Carbohydrate biosynthesis. Proteins placed by automatic annotation (unreviewed entries).

Member: dTDP-4-dehydrorhamnose 3,5-epimerase (EC 5.1.3.13). Genes: SAMN02745196_03117 (A0A1M5YN94)
  dTDP-4-dehydro-6-deoxy-alpha-D-glucose = dTDP-4-dehydro-beta-L-rhamnose [RHEA:16969]
Other members. Genes: SAMN02745196_02794 (A0A1M5YAK6), SAMN02745196_02989 (A0A1M5YKG3)
